Organism: Erinaceus europaeus. Proteins placed by automatic annotation (unreviewed entries).

Sub-pathway: pyruvate from L-alanine
Step 1 of 1: alanine transaminase (EC 2.6.1.2). Genes: GPT2 (A0A1S3AMN4), GPT (A0A1S3W2P3)
  L-alanine + 2-oxoglutarate = pyruvate + L-glutamate [RHEA:19453]

Pathway: L-alanine degradation via transaminase pathway (amino-acid degradation) in Erinaceus europaeus.
